Glycine biosynthesis in Aedoeadaptatus coxii

Class: Amino-acid biosynthesis. Proteins placed by automatic annotation (unreviewed entries).

Sub-pathway: glycine from L-serine
Step 1 of 1: glycine hydroxymethyltransferase (EC 2.1.2.1). Genes: glyA (HMPREF1863_01684, A0A134ABV2)
  (6R)-5,10-methylene-5,6,7,8-tetrahydrofolate + glycine + H2O = (6S)-5,6,7,8-tetrahydrofolate + L-serine [RHEA:15481]
